Pathway: Oxidative phosphorylation - Coprococcus sp. ART55/1
KEGG pathway coo00190
Organism: Coprococcus sp. ART55/1 (Prokaryotes > Bacteria > Clostridia > Coprococcus)
The steps and any description are KEGG's general ones. This genome's genes are matched to them by orthology.
Class: Metabolism > Energy metabolism

[Genes]
- CCU_22230: ATP synthase F1 subcomplex epsilon subunit [K02114]
- CCU_22160: ATP synthase F0 subcomplex A subunit [K02108]
- CCU_22170: ATP synthase F0 subcomplex C subunit [K02110]
- CCU_17410: Archaeal/vacuolar-type H+-ATPase subunit B [K02118]
- CCU_17440: Archaeal/vacuolar-type H+-ATPase subunit C [K02119]
- CCU_17400: H(+)-transporting ATP synthase, vacuolar type, subunit D [K02120]
- CCU_17450: Archaeal/vacuolar-type H+-ATPase subunit E [K02121]
- CCU_17430: Archaeal/vacuolar-type H+-ATPase subunit F [K02122]
- CCU_17480: Vacuolar (H+)-ATPase G subunit. [K02107]
- CCU_17470: Archaeal/vacuolar-type H+-ATPase subunit I [K02123]
- CCU_17460: ATP synthase subunit C. [K02124]
- CCU_27900: Inorganic pyrophosphatase/exopolyphosphatase [K15986; EC 3.6.1.1]
- CCU_11710: Polyphosphate kinase [K00937; EC 2.7.4.1]
